Lipid IV(A) biosynthesis in Marichromatium purpuratum 984

Class: Glycolipid biosynthesis. Proteins placed by automatic annotation (unreviewed entries).

Sub-pathway: lipid IV(A) from (3R)-3-hydroxytetradecanoyl-[acyl-carrier-protein] and UDP-N-acetyl-alpha-D-glucosamine
Step 1 of 6: acyl-[acyl-carrier-protein]--UDP-N-acetylglucosamine O-acyltransferase (EC 2.3.1.129). Genes: lpxA (MARPU_04970, W0E1C6)
  a (3R)-hydroxyacyl-[ACP] + UDP-N-acetyl-alpha-D-glucosamine = a UDP-3-O-[(3R)-3-hydroxyacyl]-N-acetyl-alpha-D-glucosamine + holo-[ACP] [RHEA:67812]
Step 2 of 6: UDP-3-O-acyl-N-acetylglucosamine deacetylase (EC 3.5.1.108). Genes: lpxC (MARPU_14205, W0E5P8)
  a UDP-3-O-[(3R)-3-hydroxyacyl]-N-acetyl-alpha-D-glucosamine + H2O = a UDP-3-O-[(3R)-3-hydroxyacyl]-alpha-D-glucosamine + acetate [RHEA:67816]
Step 4 of 6: UDP-2,3-diacylglucosamine diphosphatase (EC 3.6.1.54). Genes: lpxH (MARPU_07580, W0DZ71)
  UDP-2-N,3-O-bis[(3R)-3-hydroxytetradecanoyl]-alpha-D-glucosamine + H2O = 2-N,3-O-bis[(3R)-3-hydroxytetradecanoyl]-alpha-D-glucosaminyl 1-phosphate + UMP + 2 H(+) [RHEA:25213]
Step 6 of 6: tetraacyldisaccharide 4'-kinase (EC 2.7.1.130). Genes: lpxK (MARPU_04070, W0E0U8)
  a lipid A disaccharide + ATP = a lipid IVA + ADP + H(+) [RHEA:67840]
